474123 targets
Arabidopsis lyrata, PlantRegMap

Method: promoter motif matches that lie in conserved elements or pass the FunTFBS conservation filter

Targets with a functional binding site (FunTFBS) (6):
474658, 476769, 924111, 905243, 925156, 904559

Targets with a motif in a conserved element (53):
478817 474982 356527 890214 928624 343209 903921 318665 496421 920472 488161 893068 322516 949223 479060 349656 484088 945561 486601 492980 349542 477778 919773 475864 910212
903132 493934 945188 901971 919585 479749 940271 486205 494222 944970 479322 354934 471614 487119 480439 326041 490228 922942 320107 497339 487557 908129 912504 890389 935712
944554 908588 488352
